Organism: Crinalium epipsammum PCC 9333. Proteins placed by automatic annotation (unreviewed entries).

Member: preQ1 synthase (EC 1.7.1.13). Genes: queF (Cri9333_1930, K9VXX1)
  7-aminomethyl-7-carbaguanine + 2 NADP(+) = 7-cyano-7-carbaguanine + 2 NADPH + 3 H(+) [RHEA:13409]
Member: tRNA-guanosine(34) preQ1 transglycosylase (EC 2.4.2.29). Genes: tgt (Cri9333_2038, K9VZI5)
  7-aminomethyl-7-carbaguanine + guanosine(34) in tRNA = 7-aminomethyl-7-carbaguanosine(34) in tRNA + guanine [RHEA:24104]
Member: S-adenosylmethionine:tRNA ribosyltransferase-isomerase (EC 2.4.99.17). Genes: queA (Cri9333_1613, K9VWL9)
  7-aminomethyl-7-carbaguanosine(34) in tRNA + S-adenosyl-L-methionine = epoxyqueuosine(34) in tRNA + adenine + L-methionine + 2 H(+) [RHEA:32155]
Member: epoxyqueuosine reductase (EC 1.17.99.6). Genes: queG (Cri9333_3365, K9W326)
  epoxyqueuosine(34) in tRNA + AH2 = queuosine(34) in tRNA + A + H2O [RHEA:32159]

Pathway: tRNA-queuosine biosynthesis (trna modification) in Crinalium epipsammum PCC 9333.
